Dimethylallyl diphosphate biosynthesis in Alsobacter soli

Class: Isoprenoid biosynthesis. Proteins placed by automatic annotation (unreviewed entries).

Sub-pathway: dimethylallyl diphosphate from (2E)-4-hydroxy-3-methylbutenyl diphosphate
Step 1 of 1: 4-hydroxy-3-methylbut-2-enyl diphosphate reductase (EC 1.17.7.4). Genes: ispH (SLNSH_12780, A0A2T1HSK6)
  isopentenyl diphosphate + 2 oxidized [2Fe-2S]-[ferredoxin] + H2O = (2E)-4-hydroxy-3-methylbut-2-enyl diphosphate + 2 reduced [2Fe-2S]-[ferredoxin] + 2 H(+) [RHEA:24488]
  dimethylallyl diphosphate + 2 oxidized [2Fe-2S]-[ferredoxin] + H2O = (2E)-4-hydroxy-3-methylbut-2-enyl diphosphate + 2 reduced [2Fe-2S]-[ferredoxin] + 2 H(+) [RHEA:24825]
